Tryptophan metabolism in Bordetella flabilis
Subsystem of 463014.3 (emmamglass/ProbioticsAndWomensHealth), a genome-scale metabolic model of Bordetella flabilis. It holds 19 reactions and 33 genes.
The model file names no subsystems; reactions are grouped by the subsystem or pathway that their identifiers have in BiGG, VMH, KEGG or MetaCyc, so a group may be only a fragment of its pathway.
Gene identifiers with a prefix, such as bfz:BAU07_19325, appear to be sequence matches in KEGG and can belong to other species.

reaction | equation | compartment | EC | gene rule | PMID
rxn32690_c: Aromatic-L-amino-acid decarboxylase | L-Tryptophan + H+ => Tryptamine + CO2 | cytosol | 4.1.1.105, 4.1.1.28 | bfz:BAU07_19325 or hee:hmeg3_01540 | -
rxn31773_c: Tryptamine:Oxygen Oxidoreductase(Deaminating) | H2O + O2 + Tryptamine => NH3 + H2O2 + Indoleacetaldehyde | cytosol | 1.4.3.22, 1.4.3.4, 1.4.3.6 | bfz:BAU07_09140 | -
rxn31901_c: Indole-3-acetaldehyde:NAD+ oxidoreductase | Indoleacetaldehyde + H2O + NAD <=> Indoleacetate + NADH + 2 H+ | cytosol | 1.2.1.3 | fri:FraEuI1c_3394 or cnc:CNE_BB1p05400 or sld:T261_0279 or rfr:Rfer_1025 or bfz:BAU07_00300 | -
rxn38356_c: 3-Indoleacetonitrile aminohydrolase | 3-Indoleacetonitrile + 2 H2O <=> NH3 + Indoleacetate | cytosol | 3.5.5.1 | dar:Daro_3329 | -
rxn01948_c: 5-Hydroxy-L-tryptophan decarboxy-lyase | 5-Hydroxy-L-tryptophan + H+ => Serotonin + CO2 | cytosol | 4.1.1.28 | bfz:BAU07_19325 or hee:hmeg3_01540 | -
rxn21114_c: Serotonin Oxidase | H2O + O2 + Serotonin => NH3 + H2O2 + 5-Hydroxyindoleacetaldehyde | cytosol | 1.4.3.4 | bfz:BAU07_09140 | -
rxn33432_c: 5-Hydroxyindoleacetaldehyde:NAD+ oxidoreductase | 5-Hydroxyindoleacetaldehyde + H2O + NAD <=> 5-Hydroxyindoleacetate + NADH + 2 H+ | cytosol | 1.2.1.3 | fri:FraEuI1c_3394 or cnc:CNE_BB1p05400 or sld:T261_0279 or rfr:Rfer_1025 or bfz:BAU07_00300 | -
rxn01927_c: 3-Hydroxyanthranilate:oxygen 3,4-oxidoreductase (decyclizing) | 3-Hydroxyanthranilate + O2 => 2-Amino-3-carboxymuconate semialdehyde | cytosol | 1.13.11.6 | dok:MED134_09816 | -
rxn03003_c: 2-Amino-3-carboxymuconate semialdehyde carboxy-lyase | H+ + 2-Amino-3-carboxymuconate semialdehyde => 2-Aminomuconate semialdehyde + CO2 | cytosol | 4.1.1.45 | aay:WYH_01853 or hyl:LPB072_03500 or bfz:BAU07_04275 or bfz:BAU07_03365 | -
rxn02743_c: 2-Aminomuconate Aminohydrolase | o-Aminomuconate + H2O => NH3 + 4-Oxalocrotonate | cytosol | 3.5.99.5 | thes:FHQ07_01255 or sufl:FIL70_14010 or sgi:SGRAN_3550 or pmad:BAY61_16760 or marf:CJ739_784 | -
rxn11962_c: Hydorogen-peroxide:hydrogen-peroxide oxidoreductase | 4 O2 + 2 3-Hydroxyanthranilate => 2 O2- + Cinnavalininate + 2 H2O2 + 2 H+ | cytosol | 1.11.1.21, 1.11.1.6 | rsa:RSal33209_0845 or bfz:BAU07_01305 or bfz:BAU07_10650 | -
rxn38702_c: Indole Acetamide Hydrolase | Indole-3-acetamide + H2O => NH3 + Indoleacetate | cytosol | 3.5.1.4 | bfz:BAU07_04970 or fgi:OP10G_3247 or vei:Veis_0353 or bfz:BAU07_20490 or lagg:B0E33_10030 or bfz:BAU07_22165 or bfz:BAU07_20370 | -
rxn34212_c: Arylformamidase | N-Formylkynurenine + H2O <=> L-Kynurenine + Formate + H+ | cytosol | 3.5.1.9 | bfz:BAU07_22995 or bfz:BAU07_01945 or ssy:SLG_12090 | -
rxn03362_c: Aryl-formylamine amidohydrolase | 5-Hydroxy-N-formylkynurenine + H2O <=> Formate + H+ + 5-Hydroxykynurenine | cytosol | 3.5.1.9 | bfz:BAU07_22995 or bfz:BAU07_01945 or ssy:SLG_12090 | -
rxn00729_c: N-Formylanthranilate amidohydrolase | Formylanthranilate + H2O <=> Formate + H+ + Anthranilate | cytosol | 3.5.1.9 | bfz:BAU07_22995 or bfz:BAU07_01945 or ssy:SLG_12090 | -
rxn03360_c: 5-Hydroxykynurenamine decarboxy-lyase | 5-Hydroxykynurenine + H+ => 5-Hydroxykynurenamine + CO2 | cytosol | 4.1.1.28 | bfz:BAU07_19325 or hee:hmeg3_01540 | -
rxn03359_c: 5-Hydroxykynurenamine:Oxygen Oxidoreductase(Deaminating)(Flavin-Containing) | 5-Hydroxykynurenamine + O2 => Quinoline-4,6-diol + NH3 + H2O2 | cytosol | 1.4.3.4 | bfz:BAU07_09140 | -
rxn03358_c: 3-Hydroxykynurenamine:Oxygen Oxidoreductase(Deaminating)(Flavin-Containing) | 3-Hydroxykynurenamine + O2 => Quinoline-4,8-diol + NH3 + H2O2 | cytosol | 1.4.3.4 | bfz:BAU07_09140 | -
rxn33618_c: 2-Oxoadipate Dehydrogenase Complex | NAD + CoA + 2-Oxoadipate <=> NADH + CO2 + Glutaryl-CoA | cytosol | 1.2.4.2, 1.8.1.4, 2.3.1.61 | bfz:BAU07_07995 | -